# Prss8
Organism: Rattus norvegicus (translated from human by orthology)
Identifier: F1MA37

Regulation collected from pathway and interaction resources:
1. Signalling regulators without a cited paper, each inhibits Prss8: Serpine2 [Wang]
2. Srebf2 induces transcription of Prss8 [ExTRI, GEREDB, NTNU.Curated, TRRUST, DoRothEA confidence D; PMID 16541421, 16806080]
3. Snai2 (Zinc finger protein SNAI2) represses transcription of Prss8 [ExTRI, GEREDB, NTNU.Curated; PMID 16541421]
4. Binding partners, no direction known: Atf7ip [HPRD, SPIKE; PMID 15231748]